A KEGG organism pathway
Organism: Candidatus Vidania fulgoroideorum (Prokaryotes > Bacteria > Betaproteobacteria > Vidania)
Derived from the reference map by orthology, which does not show that the pathway is active here.
Only part of this genome's gene assignments is listed here.

Reactions
* [Enzyme]-cysteine + L-Cysteine => [Enzyme]-S-sulfanylcysteine. [Enzyme]-cysteine + L-Cysteine <=> [Enzyme]-S-sulfanylcysteine + L-Alanine (R07460, EC 2.8.1.7). Catalysed by cysteine desulfurase: C9I84_031.

This pathway is Thiamine metabolism - Candidatus Vidania fulgoroideorum.
KEGG pathway vfg00730
Class: Metabolism > Metabolism of cofactors and vitamins
